Organism: Corchorus capsularis

Inferred computationally, by protein orthology, from the curated rice pathway; names of forms and residue numbers follow that pathway's proteins.

Steps:

Step 1: Lipoxygenase
Reaction: LINA + O2 -> 13-HPOD
Location: cytosol
Where:
  LINA = linoleic acid
  13-HPOD = 13(S)-HPODE

Name of the pathway: Divinyl ether biosynthesis II (13-LOX)
Plant Reactome R-CCP-1119566; GO: ether biosynthetic process (GO:1901503)

Part of: Secondary metabolism